Protein biosynthesis > ribosome biogenesis > small ribosomal subunit (SSU) > SSU proteome > component RPS26
Arabidopsis thaliana, MapMan bin assignment (PLAZA 5.0)

Identifier: 17.1.3.1.27
Parent bin: Protein biosynthesis > ribosome biogenesis > small ribosomal subunit (SSU) > SSU proteome

Genes assigned to this bin (3):
- AT3G56340 (Ribosomal protein S26e family protein)
- AT2G40590 (Ribosomal protein S26e family protein)
- AT2G40510 (Ribosomal protein S26e family protein)
